# Glycerophospholipid metabolism - Borrelia turicatae
KEGG pathway btu00564
Organism: Borrelia turicatae (Prokaryotes > Bacteria > Spirochaetota > Borrelia)
Derived from the reference map by orthology, which does not show that the pathway is active here.
Class: Metabolism > Lipid metabolism

## Reactions
* Phosphatidate => CDP-diacylglycerol. CTP + Phosphatidate <=> Diphosphate + CDP-diacylglycerol (R01799, EC 2.7.7.41). Catalysed by phosphatidate cytidylyltransferase: BT0119.
* sn-Glycero-3-phosphocholine => sn-Glycerol 3-phosphate + Choline. sn-Glycero-3-phosphocholine + H2O <=> Choline + sn-Glycerol 3-phosphate (R01030, EC 3.1.4.46). Catalysed by glycerophosphoryl diester phosphodiesterase: BT0241B.
* sn-Glycerol 3-phosphate <=> Glycerone phosphate. sn-Glycerol 3-phosphate + NAD+ <=> Glycerone phosphate + NADH + H+ (R00842, EC 1.1.1.94). Catalysed by glycerol-3-phosphate dehydrogenase (NAD(P)+): BT0368.
* 1-Acyl-sn-glycerol 3-phosphate => Phosphatidate. Phosphatidate + CoA <=> 1-Acyl-sn-glycerol 3-phosphate + Acyl-CoA (R02241, EC 2.3.1.51). Catalysed by 1-acyl-sn-glycerol-3-phosphate acyltransferase: BT0037.
* sn-Glycerol 3-phosphate <=> Glycerone phosphate. sn-Glycerol 3-phosphate + NADP+ <=> Glycerone phosphate + NADPH + H+ (R00844, EC 1.1.1.94). Catalysed by glycerol-3-phosphate dehydrogenase (NAD(P)+): BT0368.
* sn-Glycerol 3-phosphate <=> Glycerone phosphate. sn-Glycerol 3-phosphate + FAD <=> Glycerone phosphate + FADH2 (R00848, EC 1.1.5.3). Catalysed by glycerol-3-phosphate dehydrogenase: BT0243.
* sn-Glycerol 3-phosphate => 1-Acyl-sn-glycerol 3-phosphate. sn-Glycerol 3-phosphate + Acyl-CoA <=> 1-Acyl-sn-glycerol 3-phosphate + CoA (R00851, EC 2.3.1.15). Catalysed by glycerol-3-phosphate O-acyltransferase: BT0327.
* sn-Glycero-3-phosphoethanolamine => Ethanolamine + sn-Glycerol 3-phosphate. sn-Glycero-3-phosphoethanolamine + H2O <=> Ethanolamine + sn-Glycerol 3-phosphate (R01470, EC 3.1.4.46). Catalysed by glycerophosphoryl diester phosphodiesterase: BT0241B.
* CDP-diacylglycerol => Phosphatidylglycerophosphate. CDP-diacylglycerol + sn-Glycerol 3-phosphate <=> CMP + Phosphatidylglycerophosphate (R01801, EC 2.7.8.5). Catalysed by CDP-diacylglycerol---glycerol-3-phosphate 3-phosphatidyltransferase: BT0721.
* CDP-diacylglycerol => Phosphatidylcholine. CDP-diacylglycerol + Choline <=> CMP + Phosphatidylcholine (R05794, EC 2.7.8.24). Catalysed by phosphatidylcholine synthase: BT0249.
